Organism: Paracoccus aestuarii. Proteins placed by automatic annotation (unreviewed entries).

Sub-pathway: pyridoxine 5'-phosphate from D-erythrose 4-phosphate
Step 5 of 5: pyridoxine 5'-phosphate synthase (EC 2.6.99.2). Genes: pdxJ (D3P06_15450, A0A418ZRT6)
  3-amino-2-oxopropyl phosphate + 1-deoxy-D-xylulose 5-phosphate = pyridoxine 5'-phosphate + phosphate + 2 H2O + H(+) [RHEA:15265]

Pathway: pyridoxine 5'-phosphate biosynthesis (cofactor biosynthesis) in Paracoccus aestuarii.
